EMBL GEMs Dermatophilus congolensis DSM 44180 NBRC 105199: Murein Biosynthesis
Organism: Dermatophilus congolensis DSM 44180 NBRC 105199
8 reactions and 4 genes.
The model file names no subsystems; reactions are grouped by the subsystem or pathway that their identifiers have in BiGG, VMH, KEGG or MetaCyc, so a group may be only a fragment of its pathway.

1. Murein polymerizing transglycosylase (MPTG)
   2 Undecaprenyl-diphospho-N-acetylmuramoyl-(N-acetylglucosamine)-L-ala-D-glu-meso-2,6-diaminopimeloyl-D-ala-D-ala [cytosol] → 2 H+ [cytosol] + 2 Undecaprenyl diphosphate [cytosol] + Two linked disacharide pentapeptide murein units (uncrosslinked, middle of chain) [periplasm]
   Genes: WP_051277430.1 or CKV89_RS02205

2. Murein crosslinking transpeptidase 1A:(A2pm->D-ala) (periplasm) (MCTP1App)
   Two linked disacharide pentapeptide murein units (uncrosslinked, middle of chain) → D-Alanine + Two disacharide linked murein units, pentapeptide crosslinked tetrapeptide (A2pm->D-ala) (middle of chain)  (periplasm)
   Genes: CKV89_RS02030

3. Murein D,D-carboxypeptidase (murein5px4p) (periplasm) (MDDCP1pp), EC 3.4.16.4
   H2O + Two disacharide linked murein units, pentapeptide crosslinked tetrapeptide (A2pm->D-ala) (middle of chain) → D-Alanine + Two disacharide linked murein units, tetrapeptide corsslinked tetrapeptide (A2pm->D-ala) (middle of chain)  (periplasm)
   Genes: WP_084441209.1

4. Murein D,D-carboxypeptidase (murein5p5p) (periplasm) (MDDCP3pp), EC 3.4.16.4
   H2O + Two linked disacharide pentapeptide murein units (uncrosslinked, middle of chain) → D-Alanine + Two linked disacharide pentapeptide and tetrapeptide murein units (uncrosslinked, middle of chain)  (periplasm)
   Genes: WP_084441209.1

5. Murein D,D-carboxypeptidase (murein5p4p) (periplasm) (MDDCP4pp), EC 3.4.16.4
   H2O + Two linked disacharide pentapeptide and tetrapeptide murein units (uncrosslinked, middle of chain) → D-Alanine + Two linked disacharide tetrapeptide murein units (uncrosslinked, middle of chain)  (periplasm)
   Genes: WP_084441209.1

6. Murein polymerizing transglycosylase 2 (three linked units) (MPTG2)
   Undecaprenyl-diphospho-N-acetylmuramoyl-(N-acetylglucosamine)-L-ala-D-glu-meso-2,6-diaminopimeloyl-D-ala-D-ala [cytosol] + Two linked disacharide pentapeptide murein units (uncrosslinked, middle of chain) [periplasm] → H+ [cytosol] + Undecaprenyl diphosphate [cytosol] + Three linked disacharide pentapeptide murein units (uncrosslinked, middle of chain) [periplasm]

7. Murein crosslinking transpeptidase 1A:(A2pm->D-ala) (periplasm) (MCTP2App)
   Three linked disacharide pentapeptide murein units (uncrosslinked, middle of chain) → 2 D-Alanine + Three disacharide linked murein units (pentapeptide crosslinked tetrapeptide (A2pm->D-ala) tetrapeptide corsslinked tetrapeptide (A2pm->D-ala)) (middle of chain)  (periplasm)
   Genes: CKV89_RS02030

8. Murein D,D-carboxypeptidase (murein5px4px4p) (periplasm) (MDDCP2pp), EC 3.4.16.4
   H2O + Three disacharide linked murein units (pentapeptide crosslinked tetrapeptide (A2pm->D-ala) tetrapeptide corsslinked tetrapeptide (A2pm->D-ala)) (middle of chain) → D-Alanine + Three disacharide linked murein units (tetrapeptide crosslinked tetrapeptide (A2pm->D-ala) & tetrapeptide corsslinked tetrapeptide (A2pm->D-ala)) (middle of chain)  (periplasm)
   Genes: WP_084441209.1

Genes: CKV89_RS02030, WP_084441209.1, WP_051277430.1, CKV89_RS02205